# Ascorbate and aldarate metabolism - Bacillus smithii
KEGG pathway bsm00053
Organism: Bacillus smithii (Prokaryotes > Bacteria > Bacilli > Bacillus)
Genes are placed on KEGG's reference pathway by orthology. The organism may not use every step.
Class: Metabolism > Carbohydrate metabolism

UDP-GlcA/GalA biosynthesis, UDP-Glc => UDP-GlcA => UDP-GalA (module M00999, complete in this genome)
1) UDP-glucose => UDP-glucuronate. UDP-glucose + H2O + 2 NAD+ <=> UDP-glucuronate + 2 NADH + 2 H+ (R00286, EC 1.1.1.22). Catalysed by UDPglucose 6-dehydrogenase: BSM4216_2126.
2) UDP-glucuronate <=> UDP-D-galacturonate (R01385, EC 5.1.3.6). Catalysed by UDP-glucuronate 4-epimerase: BSM4216_2125.

Further reactions
* Ascorbate => L-Ascorbate 6-phosphate. Protein N(pi)-phospho-L-histidine + Ascorbate <=> Protein histidine + L-Ascorbate 6-phosphate (R07671, EC 2.7.1.194). Catalysed by ascorbate PTS system EIIB component: BSM4216_3160; ascorbate PTS system EIIC component: BSM4216_3159.
* L-Ribulose 5-phosphate <=> D-Xylulose 5-phosphate (R05850, EC 5.1.3.4). Catalysed by L-ribulose-5-phosphate 4-epimerase: BSM4216_0426.
* D-Glucuronolactone <=> D-Glucarate. D-Glucuronolactone + NAD+ + 2 H2O <=> D-Glucarate + NADH + H+ (R02957, EC 1.2.1.3). Catalysed by aldehyde dehydrogenase (NAD+): BSM4216_1665.
* 2,5-Dioxopentanoate <=> 2-Oxoglutarate. 2,5-Dioxopentanoate + NADP+ + H2O <=> 2-Oxoglutarate + NADPH + H+ (R00264, EC 1.2.1.3). Catalysed by aldehyde dehydrogenase (NAD+): BSM4216_1665.

Modules complete in this genome
* UDP-GlcA/GalA biosynthesis, UDP-Glc => UDP-GlcA => UDP-GalA (M00999)
